FAD biosynthesis in Hymenobacter psychrophilus

Class: Cofactor biosynthesis. Proteins placed by automatic annotation (unreviewed entries).

Sub-pathway: FAD from FMN
Step 1 of 1: FAD synthase (EC 2.7.7.2); riboflavin kinase (EC 2.7.1.26). Genes: SAMN04488069_104228 (A0A1H3FU44)
  FMN + ATP + H(+) = FAD + diphosphate [RHEA:17237]
  riboflavin + ATP = FMN + ADP + H(+) [RHEA:14357]
